Organism: Gasterosteus aculeatus aculeatus. Proteins placed by automatic annotation (unreviewed entries).

Sub-pathway: selenocysteinyl-tRNA(Sec) from L-seryl-tRNA(Sec) (archaeal/eukaryal route)
Step 2 of 2: O-phospho-L-seryl-tRNA(Sec):L-selenocysteinyl-tRNA synthase (EC 2.9.1.2). Genes: ENSGACG00000019587.2 (G3Q7N4)
  O-phospho-L-seryl-tRNA(Sec) + selenophosphate + H2O = L-selenocysteinyl-tRNA(Sec) + 2 phosphate [RHEA:25041]

Pathway: selenocysteinyl-tRNA(Sec) biosynthesis (aminoacyl-trna biosynthesis) in Gasterosteus aculeatus aculeatus.
